One subsystem of EMBL GEMs Lactobacillus backii TMW 1 1989, a genome-scale metabolic model of Lactobacillus backii TMW 1 1989: 3 reactions and 3 genes.
The model file names no subsystems; reactions are grouped by the subsystem or pathway that their identifiers have in BiGG, VMH, KEGG or MetaCyc, so a group may be only a fragment of its pathway.

reaction | equation | compartment | EC | gene rule | PMID
Murein polymerizing transglycosylase | 2 Undecaprenyl-diphospho-N-acetylmuramoyl-(N-acetylglucosamine)-L-ala-D-glu-meso-2,6-diaminopimeloyl-D-ala-D-ala [cytosol] => 2 H+ [cytosol] + 2 Undecaprenyl diphosphate [cytosol] + Two linked disacharide pentapeptide murein units (uncrosslinked, middle of chain) [periplasm] | several | - | AYR53_RS07975 or AYR53_RS10460 | -
Murein D,D-carboxypeptidase (murein5p5p) (periplasm) | H2O + Two linked disacharide pentapeptide murein units (uncrosslinked, middle of chain) => D-Alanine + Two linked disacharide pentapeptide and tetrapeptide murein units (uncrosslinked, middle of chain) | periplasm | 3.4.16.4 | WP_068222336.1 | -
Murein D,D-carboxypeptidase (murein5p4p) (periplasm) | H2O + Two linked disacharide pentapeptide and tetrapeptide murein units (uncrosslinked, middle of chain) => D-Alanine + Two linked disacharide tetrapeptide murein units (uncrosslinked, middle of chain) | periplasm | 3.4.16.4 | WP_068222336.1 | -

Genes: WP_068222336.1, AYR53_RS07975, AYR53_RS10460

Subsystem: Murein Biosynthesis